Organism: Eucalyptus grandis
Source: MapMan bin assignment (PLAZA 5.0)

Genes assigned to this bin (1):
- LOC104456154 (serine/threonine-protein kinase rio2)

MapMan bin: Protein biosynthesis > ribosome biogenesis > small ribosomal subunit (SSU) > SSU processome > pre-40S ribosomal subunit nuclear export > protein kinase (RIO2)
Identifier: 17.1.3.2.2.3
Parent bin: Protein biosynthesis > ribosome biogenesis > small ribosomal subunit (SSU) > SSU processome > pre-40S ribosomal subunit nuclear export
